# Thumpd2
Organism: Mus musculus (translated from human by orthology)
Identifier: Q9CZB3
Protein name: U6 snRNA (guanine-N(2))-methyltransferase THUMPD2

Regulation collected from pathway and interaction resources:
- Ar (Androgen receptor) regulates transcription of Thumpd2 [HTRIdb; PMID 20610535]